Pathway: Glycolysis / Gluconeogenesis - Leucobacter viscericola
KEGG pathway lvi00010
Organism: Leucobacter viscericola (Prokaryotes > Bacteria > Actinomycetota > Leucobacter)
Projected from a reference pathway through KEGG orthologs, so not all of it need apply to this organism.
Class: Metabolism > Carbohydrate metabolism

Glycolysis is the process of converting glucose into pyruvate and generating small amounts of ATP (energy) and NADH (reducing power). It is a central pathway that produces important precursor metabolites: six-carbon compounds of glucose-6P and fructose-6P and three-carbon compounds of glycerone-P, glyceraldehyde-3P, glycerate-3P, phosphoenolpyruvate, and pyruvate. Acetyl-CoA, another important precursor metabolite, is produced by oxidative decarboxylation of pyruvate. When the enzyme genes of this pathway are examined in completely sequenced genomes, the reaction steps of three-carbon compounds from glycerone-P to pyruvate form a conserved core module, which is found in almost all organisms and which sometimes contains operon structures in bacterial genomes. Gluconeogenesis is a synthesis pathway of glucose from noncarbohydrate precursors. It is essentially a reversal of glycolysis with minor variations of alternative paths.

Glycolysis (Embden-Meyerhof pathway), glucose => pyruvate (module M00001, complete in this genome):
Step 1: alpha-D-Glucose => alpha-D-Glucose 6-phosphate. ATP + alpha-D-Glucose <=> ADP + alpha-D-Glucose 6-phosphate (R01786, EC 2.7.1.2). Catalysed by glucokinase: G7068_12405.
Step 2: alpha-D-Glucose 6-phosphate <=> D-Fructose 6-phosphate (R13199, EC 5.3.1.9). Catalysed by glucose-6-phosphate isomerase: G7068_00790.
Step 3: D-Fructose 6-phosphate => D-Fructose 1,6-bisphosphate. ATP + D-Fructose 6-phosphate <=> ADP + D-Fructose 1,6-bisphosphate (R00756, EC 2.7.1.11). Catalysed by ATP-dependent phosphofructokinase / diphosphate-dependent phosphofructokinase: G7068_13020.
Step 4: D-Fructose 1,6-bisphosphate <=> Glycerone phosphate + D-Glyceraldehyde 3-phosphate (R01068, EC 4.1.2.13). Catalysed by fructose-bisphosphate aldolase, class II: fbaA (G7068_06015).
Step 5: Glycerone phosphate <=> D-Glyceraldehyde 3-phosphate. D-Glyceraldehyde 3-phosphate <=> Glycerone phosphate (R01015, EC 5.3.1.1). Catalysed by triosephosphate isomerase (TIM): G7068_00805.
Step 6: D-Glyceraldehyde 3-phosphate <=> 3-Phospho-D-glyceroyl phosphate. D-Glyceraldehyde 3-phosphate + Orthophosphate + NAD+ <=> 3-Phospho-D-glyceroyl phosphate + NADH + H+ (R01061, EC 1.2.1.12). Catalysed by glyceraldehyde 3-phosphate dehydrogenase (phosphorylating): G7068_01445, gap (G7068_03995).
Step 7: 3-Phospho-D-glyceroyl phosphate <=> 3-Phospho-D-glycerate. ATP + 3-Phospho-D-glycerate <=> ADP + 3-Phospho-D-glyceroyl phosphate (R01512, EC 2.7.2.3). Catalysed by phosphoglycerate kinase: G7068_00810.
Step 8: 3-Phospho-D-glycerate <=> 2-Phospho-D-glycerate. 2-Phospho-D-glycerate <=> 3-Phospho-D-glycerate (R01518, EC 5.4.2.11). Catalysed by 2,3-bisphosphoglycerate-dependent phosphoglycerate mutase: G7068_06535.
Step 9: 2-Phospho-D-glycerate <=> Phosphoenolpyruvate. 2-Phospho-D-glycerate <=> Phosphoenolpyruvate + H2O (R00658, EC 4.2.1.11). Catalysed by enolase 1/2/3: eno (G7068_04415).
Step 10: Phosphoenolpyruvate => Pyruvate. ATP + Pyruvate <=> ADP + Phosphoenolpyruvate (R00200, EC 2.7.1.40). Catalysed by pyruvate kinase: pyk (G7068_15710).

Gluconeogenesis, oxaloacetate => fructose-6P (module M00003, complete in this genome):
Step 1: Oxaloacetate => Phosphoenolpyruvate. GTP + Oxaloacetate <=> GDP + Phosphoenolpyruvate + CO2 (R00431, EC 4.1.1.32). Catalysed by phosphoenolpyruvate carboxykinase (GTP): G7068_04390. Alternatively: ITP + Oxaloacetate <=> IDP + Phosphoenolpyruvate + CO2 (R00726, EC 4.1.1.32). Catalysed by phosphoenolpyruvate carboxykinase (GTP): G7068_04390.
Step 2: Phosphoenolpyruvate <=> 2-Phospho-D-glycerate. Reaction R00658 (eno), as in step 9 of module M00001.
Step 3: 2-Phospho-D-glycerate <=> 3-Phospho-D-glycerate. Reaction R01518 (G7068_06535), as in step 8 of module M00001.
Step 4: 3-Phospho-D-glycerate <=> 3-Phospho-D-glyceroyl phosphate. Reaction R01512 (G7068_00810), as in step 7 of module M00001.
Step 5: 3-Phospho-D-glyceroyl phosphate <=> D-Glyceraldehyde 3-phosphate. Reaction R01061 (G7068_01445, gap), as in step 6 of module M00001.
Step 6: D-Glyceraldehyde 3-phosphate <=> Glycerone phosphate. Reaction R01015 (G7068_00805), as in step 5 of module M00001.
Step 7: Glycerone phosphate + D-Glyceraldehyde 3-phosphate <=> D-Fructose 1,6-bisphosphate. Reaction R01068 (fbaA), as in step 4 of module M00001.
Step 8: D-Fructose 1,6-bisphosphate => D-Fructose 6-phosphate. D-Fructose 1,6-bisphosphate + H2O <=> D-Fructose 6-phosphate + Orthophosphate (R00762, EC 3.1.3.11). Catalysed by fructose-1,6-bisphosphatase II: glpX (G7068_06010).

Pyruvate oxidation, pyruvate => acetyl-CoA (module M00307, complete in this genome):
Step 1: Pyruvate + Thiamin diphosphate => 2-(alpha-Hydroxyethyl)thiamine diphosphate. Pyruvate + Thiamin diphosphate <=> 2-(alpha-Hydroxyethyl)thiamine diphosphate + CO2 (R00014, EC 1.2.4.1). Catalysed by pyruvate dehydrogenase E1 component: aceE (G7068_01550).
Step 2: 2-(alpha-Hydroxyethyl)thiamine diphosphate + Enzyme N6-(lipoyl)lysine <=> [Dihydrolipoyllysine-residue acetyltransferase] S-acetyldihydrolipoyllysine + Thiamin diphosphate (R03270, EC 1.2.4.1). Catalysed by pyruvate dehydrogenase E1 component: aceE.
Step 3: [Dihydrolipoyllysine-residue acetyltransferase] S-acetyldihydrolipoyllysine <=> Acetyl-CoA + Enzyme N6-(dihydrolipoyl)lysine. Acetyl-CoA + Enzyme N6-(dihydrolipoyl)lysine <=> CoA + [Dihydrolipoyllysine-residue acetyltransferase] S-acetyldihydrolipoyllysine (R02569, EC 2.3.1.12). Catalysed by pyruvate dehydrogenase E2 component (dihydrolipoyllysine-residue acetyltransferase): sucB (G7068_01355).
* Alternative to steps 1-3: Pyruvate => Acetyl-CoA. Pyruvate + CoA + NAD+ <=> Acetyl-CoA + CO2 + NADH + H+ (R00209, EC 1.2.1.104). Catalysed by pyruvate dehydrogenase E1 component: aceE; dihydrolipoyl dehydrogenase: lpdA (G7068_01350); pyruvate dehydrogenase E2 component (dihydrolipoyllysine-residue acetyltransferase): sucB.
Step 4: Enzyme N6-(dihydrolipoyl)lysine <=> Enzyme N6-(lipoyl)lysine. Enzyme N6-(dihydrolipoyl)lysine + NAD+ <=> Enzyme N6-(lipoyl)lysine + NADH + H+ (R07618, EC 1.8.1.4). Catalysed by dihydrolipoyl dehydrogenase: lpdA.

Further reactions:
* beta-D-Glucose => beta-D-Glucose 6-phosphate. ATP + beta-D-Glucose <=> ADP + beta-D-Glucose 6-phosphate (R01600, EC 2.7.1.2). Catalysed by glucokinase: G7068_12405.
* alpha-D-Glucose 6-phosphate <=> beta-D-Glucose 6-phosphate (R02739, EC 5.3.1.9). Catalysed by glucose-6-phosphate isomerase: G7068_00790.
* alpha-D-Glucose 6-phosphate <=> beta-D-Fructose 6-phosphate (R02740, EC 5.3.1.9). Catalysed by glucose-6-phosphate isomerase: G7068_00790.
* D-Fructose 6-phosphate <=> D-Fructose 1,6-bisphosphate. Diphosphate + D-Fructose 6-phosphate <=> Orthophosphate + D-Fructose 1,6-bisphosphate (R00764, EC 2.7.1.90). Catalysed by ATP-dependent phosphofructokinase / diphosphate-dependent phosphofructokinase: G7068_13020.
* Acetate => Acetyl-CoA. ATP + Acetate + CoA <=> AMP + Diphosphate + Acetyl-CoA (R00235, EC 6.2.1.1). Catalysed by acetyl-CoA synthetase: G7068_10500, acs (G7068_12675).
* Acetaldehyde <=> Acetate. Acetaldehyde + NAD+ + H2O <=> Acetate + NADH + H+ (R00710, EC 1.2.1.3). Catalysed by aldehyde dehydrogenase (NAD+): G7068_13040.
* Acetaldehyde <=> Acetate. Acetaldehyde + NADP+ + H2O <=> Acetate + NADPH + H+ (R00711, EC 1.2.1.-). Catalysed by aldehyde dehydrogenase: G7068_15160.
* Ethanol <=> Acetaldehyde. Ethanol + NAD+ <=> Acetaldehyde + NADH + H+ (R00754, EC 1.1.1.1). Catalysed by S-(hydroxymethyl)glutathione dehydrogenase / alcohol dehydrogenase: G7068_01520, G7068_05515; alcohol dehydrogenase, propanol-preferring: G7068_06420, adhP (G7068_15165).
* D-Glucose 1-phosphate <=> alpha-D-Glucose 6-phosphate (R00959, EC 5.4.2.2). Catalysed by phosphoglucomutase: G7068_11545.

Compounds on the reference map, across all species:
Pyruvate; Acetyl-CoA; D-Glucose; Acetate; Oxaloacetate; Thiamin diphosphate; Phosphoenolpyruvate; Acetaldehyde; D-Fructose 6-phosphate; D-Glucose 1-phosphate; Glycerone phosphate; D-Glyceraldehyde 3-phosphate; (S)-Lactate; 3-Phospho-D-glycerate; beta-D-Glucose; 3-Phospho-D-glyceroyl phosphate; alpha-D-Glucose; D-Fructose 1,6-bisphosphate; Ethanol; 2-Phospho-D-glycerate; alpha-D-Glucose 6-phosphate; 2,3-Bisphospho-D-glycerate; beta-D-Glucose 6-phosphate; Salicin; 2-(alpha-Hydroxyethyl)thiamine diphosphate; Arbutin; Arbutin 6-phosphate; Salicin 6-phosphate; Enzyme N6-(lipoyl)lysine; Enzyme N6-(dihydrolipoyl)lysine; [Dihydrolipoyllysine-residue acetyltransferase] S-acetyldihydrolipoyllysine

Modules complete in this genome:
* Glycolysis, core module involving three-carbon compounds (M00002)
* Gluconeogenesis, oxaloacetate => fructose-6P (M00003)
* Glycolysis (Embden-Meyerhof pathway), glucose => pyruvate (M00001)
* Pyruvate oxidation, pyruvate => acetyl-CoA (M00307)

Related pathways:
* Citrate cycle (TCA cycle); Pentose phosphate pathway; Starch and sucrose metabolism; Pyruvate metabolism; Propanoate metabolism; Carbon fixation by Calvin cycle
